# Phenylalanine metabolism - Deinococcus grandis
KEGG pathway dga00360
Organism: Deinococcus grandis (Prokaryotes > Bacteria > Deinococcota > Deinococcus)
Projected from a reference pathway through KEGG orthologs, so not all of it need apply to this organism.
Class: Metabolism > Amino acid metabolism

Phenylacetate degradation, phenylaxetate => acetyl-CoA/succinyl-CoA (module M00878, partly present)
1) Phenylacetic acid => Phenylacetyl-CoA. ATP + Phenylacetic acid + CoA <=> AMP + Diphosphate + Phenylacetyl-CoA (R02539, EC 6.2.1.30). Catalysed by phenylacetate-CoA ligase: DEGR_34680.
2) Phenylacetyl-CoA => 2-(1,2-Epoxy-1,2-dihydrophenyl)acetyl-CoA. Phenylacetyl-CoA + Oxygen + NADPH + H+ <=> 2-(1,2-Epoxy-1,2-dihydrophenyl)acetyl-CoA + H2O + NADP+ (R09838, EC 1.14.13.149). Catalysed by ring-1,2-phenylacetyl-CoA epoxidase subunit PaaA: paaA (DEGR_02150); ring-1,2-phenylacetyl-CoA epoxidase subunit PaaB: DEGR_02160; ring-1,2-phenylacetyl-CoA epoxidase subunit PaaC: DEGR_02170; ring-1,2-phenylacetyl-CoA epoxidase subunit PaaD: DEGR_02180.
3) 2-(1,2-Epoxy-1,2-dihydrophenyl)acetyl-CoA <=> 2-Oxepin-2(3H)-ylideneacetyl-CoA (R09837, EC 5.3.3.18). Catalysed by 2-(1,2-epoxy-1,2-dihydrophenyl)acetyl-CoA isomerase: DEGR_27180.
4) 2-Oxepin-2(3H)-ylideneacetyl-CoA => 3-Oxo-5,6-dehydrosuberyl-CoA semialdehyde. 2-Oxepin-2(3H)-ylideneacetyl-CoA + H2O <=> 3-Oxo-5,6-dehydrosuberyl-CoA semialdehyde (R09836, EC 3.3.2.12). Catalysed by oxepin-CoA hydrolase / 3-oxo-5,6-dehydrosuberyl-CoA semialdehyde dehydrogenase: DEGR_02230.
5) 3-Oxo-5,6-dehydrosuberyl-CoA semialdehyde => 3-Oxo-5,6-dehydrosuberyl-CoA. 3-Oxo-5,6-dehydrosuberyl-CoA semialdehyde + NADP+ + H2O <=> 3-Oxo-5,6-dehydrosuberyl-CoA + NADPH + H+ (R09820, EC 1.2.1.91). Catalysed by oxepin-CoA hydrolase / 3-oxo-5,6-dehydrosuberyl-CoA semialdehyde dehydrogenase: DEGR_02230.
6) 3-Oxo-5,6-dehydrosuberyl-CoA => 5-Carboxy-2-pentenoyl-CoA. 3-Oxo-5,6-dehydrosuberyl-CoA + CoA <=> 5-Carboxy-2-pentenoyl-CoA + Acetyl-CoA (R09839, EC 2.3.1.223). Catalysed by 2-(1,2-epoxy-1,2-dihydrophenyl)acetyl-CoA isomerase: DEGR_27180.
7) 5-Carboxy-2-pentenoyl-CoA => (3S)-3-Hydroxyadipyl-CoA. Reaction R06942. No gene is listed for this step.
8) (3S)-3-Hydroxyadipyl-CoA => 3-Oxoadipyl-CoA. (3S)-3-Hydroxyadipyl-CoA + NAD+ <=> 3-Oxoadipyl-CoA + NADH + H+ (R06941, EC 1.1.1.157). Catalysed by 3-hydroxybutyryl-CoA dehydrogenase: hbd (DEGR_17830).
9) 3-Oxoadipyl-CoA => Succinyl-CoA. Reaction R00829. No gene is listed for this step.

Further reactions
- trans-Cinnamate => cis-3-(3-Carboxyethenyl)-3,5-cyclohexadiene-1,2-diol. trans-Cinnamate + Oxygen + NADH + H+ <=> cis-3-(3-Carboxyethenyl)-3,5-cyclohexadiene-1,2-diol + NAD+ (R06783, EC 1.14.12.19). Catalysed by 3-phenylpropionate/trans-cinnamate dioxygenase ferredoxin component: DEGR_08240.
- Phenylpropanoate => cis-3-(Carboxy-ethyl)-3,5-cyclo-hexadiene-1,2-diol. Phenylpropanoate + Oxygen + NADH + H+ <=> cis-3-(Carboxy-ethyl)-3,5-cyclo-hexadiene-1,2-diol + NAD+ (R06782, EC 1.14.12.19). Catalysed by 3-phenylpropionate/trans-cinnamate dioxygenase ferredoxin component: DEGR_08240.
- Phenylpyruvate <=> L-Phenylalanine. L-Phenylalanine + 2-Oxoglutarate <=> Phenylpyruvate + L-Glutamate (R00694, EC 2.6.1.1, 2.6.1.9). Catalysed by aspartate aminotransferase: DEGR_18820; aspartate aminotransferase: DEGR_06860; histidinol-phosphate aminotransferase: hisC (DEGR_06040), DEGR_33230.
- 2-Phenylacetamide => Phenylacetic acid. 2-Phenylacetamide + H2O <=> Phenylacetic acid + Ammonia (R02540, EC 3.5.1.4). Catalysed by amidase: DEGR_16170.
